Beta oxidation of branched-chain fatty acids (mitochondrial) in Ictalurus punctatus
Subsystem of 7998 (GEMsforTrophicLevels), a genome-scale metabolic model of Ictalurus punctatus. It holds 13 reactions and 11 genes.

1. Medium-Chain Acyl Coenzyme A Dehydrogenase (HMR_3522), EC 1.3.8.7, 1.3.8.8
   4(R),8-dimethyl-nonanoyl-CoA + FAD -> 4(R),8-dimethyl-trans-2-nonenoyl-CoA + FADH2  (mitochondria)
   Genes: ENSIPUG00000007227 or ENSIPUG00000018293
   Evidence: PMID 10407780, 9819701, 9469587

2. HMR_3523, EC 4.2.1.17
   4(R),8-dimethyl-trans-2-nonenoyl-CoA + H2O -> 3(S)-hydroxy-4(R),8-dimethyl-nonanoyl-CoA  (mitochondria)
   Genes: (ENSIPUG00000013705 or ENSIPUG00000023622) and ENSIPUG00000002778 and ENSIPUG00000020612
   Evidence: PMID 10407780, 9819701, 9469587

3. HMR_3524, EC 1.1.1.35, 1.1.1.211
   3(S)-hydroxy-4(R),8-dimethyl-nonanoyl-CoA + NAD+ -> 3-oxo-4(R),8-dimethyl-nonanoyl-CoA + H+ + NADH  (mitochondria)
   Genes: (ENSIPUG00000013705 or ENSIPUG00000023622) and ENSIPUG00000008863 and ENSIPUG00000012880
   Evidence: PMID 10407780, 9819701, 9469587

4. HMR_3525, EC 2.3.1.16, 1.1.1.211
   3-oxo-4(R),8-dimethyl-nonanoyl-CoA + CoA -> 2(R),6-dimethyl-heptanoyl-CoA + acetyl-CoA  (mitochondria)
   Genes: (ENSIPUG00000013705 or ENSIPUG00000023622) and ENSIPUG00000013604 and ENSIPUG00000020272
   Evidence: PMID 10407780, 9819701, 9469587

5. HMR_3526, EC 5.1.99.4
   2(R),6-dimethyl-heptanoyl-CoA -> 2(S),6-dimethyl-heptanoyl-CoA  (mitochondria)
   Genes: ENSIPUG00000003980
   Evidence: PMID 10407780, 9819701, 9469587

6. HMR_3527, EC 1.3.8.7, 1.3.8.8
   2(S),6-dimethyl-heptanoyl-CoA + FAD -> 2,6-dimethyl-trans-2-heptenoyl-CoA + FADH2  (mitochondria)
   Genes: ENSIPUG00000007227 or ENSIPUG00000018293
   Evidence: PMID 10407780, 9819701, 9469587

7. HMR_3528, EC 4.2.1.17
   2,6-dimethyl-trans-2-heptenoyl-CoA + H2O -> 3(S)-hydroxy-2(S),6-dimethyl-heptanoyl-CoA  (mitochondria)
   Genes: (ENSIPUG00000013705 or ENSIPUG00000023622) and ENSIPUG00000002778 and ENSIPUG00000020612
   Evidence: PMID 9469587, 10407780, 9819701

8. HMR_3529, EC 1.1.1.35, 1.1.1.211
   3(S)-hydroxy-2(S),6-dimethyl-heptanoyl-CoA + NAD+ -> 3-oxo-(2S)-methylisocapryloyl-CoA + H+ + NADH  (mitochondria)
   Genes: (ENSIPUG00000013705 or ENSIPUG00000023622) and ENSIPUG00000008863 and ENSIPUG00000012880
   Evidence: PMID 10407780, 9819701, 9469587

9. HMR_3530, EC 2.3.1.16, 1.1.1.211
   3-oxo-(2S)-methylisocapryloyl-CoA + CoA -> 4-methyl-pentanoyl-CoA + propanoyl-CoA  (mitochondria)
   Genes: (ENSIPUG00000013705 or ENSIPUG00000023622) and ENSIPUG00000013604 and ENSIPUG00000020272
   Evidence: PMID 10407780, 9819701, 9469587

10. HMR_3531, EC 1.3.8.7, 1.3.8.8
   4-methyl-pentanoyl-CoA + FAD -> 4-methyl-trans-2-pentenoyl-CoA + FADH2  (mitochondria)
   Genes: ENSIPUG00000007227 or ENSIPUG00000018293
   Evidence: PMID 9469587, 9819701, 10407780

11. HMR_3532, EC 4.2.1.17
   4-methyl-trans-2-pentenoyl-CoA + H2O -> 3(S)-hydroxy-4-methyl-pentanoyl-CoA  (mitochondria)
   Genes: (ENSIPUG00000013705 or ENSIPUG00000023622) and ENSIPUG00000002778 and ENSIPUG00000020612
   Evidence: PMID 10407780, 9819701, 9469587

12. HMR_3533, EC 1.1.1.35, 1.1.1.211
   3(S)-hydroxy-4-methyl-pentanoyl-CoA + NAD+ -> 3-oxo-4-methyl-pentanoyl-CoA + H+ + NADH  (mitochondria)
   Genes: (ENSIPUG00000013705 or ENSIPUG00000023622) and ENSIPUG00000008863 and ENSIPUG00000012880
   Evidence: PMID 10407780, 9819701, 9469587

13. HMR_3534, EC 2.3.1.16, 1.1.1.211
   3-oxo-4-methyl-pentanoyl-CoA + CoA -> acetyl-CoA + isobutyryl-CoA  (mitochondria)
   Genes: (ENSIPUG00000013705 or ENSIPUG00000023622) and ENSIPUG00000013604 and ENSIPUG00000020272
   Evidence: PMID 10407780, 9819701, 9469587